L-lysine degradation via saccharopine pathway in Algoriphagus faecimaris

Class: Amino-acid degradation. Proteins placed by automatic annotation (unreviewed entries).

Sub-pathway: glutaryl-CoA from L-lysine
Step 6 of 6: dihydrolipoyllysine-residue succinyltransferase (EC 2.3.1.61). Genes: SAMN04488104_100212 (A0A1G6MRQ4)
  N(6)-[(R)-dihydrolipoyl]-L-lysyl-[protein] + succinyl-CoA = N(6)-[(R)-S(8)-succinyldihydrolipoyl]-L-lysyl-[protein] + CoA [RHEA:15213]
